(R)-pantothenate biosynthesis in Winogradskyella psychrotolerans RS-3

Class: Cofactor biosynthesis. Proteins placed by automatic annotation (unreviewed entries).

Sub-pathway: (R)-pantoate from 3-methyl-2-oxobutanoate
Step 1 of 2: 3-methyl-2-oxobutanoate hydroxymethyltransferase (EC 2.1.2.11). Genes: panB (ADIWIN_3387, S7VKR2)
  (6R)-5,10-methylene-5,6,7,8-tetrahydrofolate + 3-methyl-2-oxobutanoate + H2O = 2-dehydropantoate + (6S)-5,6,7,8-tetrahydrofolate [RHEA:11824]

Sub-pathway: beta-alanine from L-aspartate
Step 1 of 1: aspartate 1-decarboxylase (EC 4.1.1.11). Genes: panD (ADIWIN_3845, S7VKD6)
  L-aspartate + H(+) = beta-alanine + CO2 [RHEA:19497]

Sub-pathway: (R)-pantothenate from (R)-pantoate and beta-alanine
Step 1 of 1: pantoate--beta-alanine ligase (AMP-forming) (EC 6.3.2.1). Genes: panC (ADIWIN_3844, S7VJ28)
  (R)-pantoate + beta-alanine + ATP = (R)-pantothenate + AMP + diphosphate + H(+) [RHEA:10912]
